Citric acid cycle in Lactobacillus zeae DSM 20178 KCTC 3804
Subsystem of AGORA2 Lactobacillus zeae DSM 20178 KCTC 3804, a genome-scale metabolic model of Lactobacillus zeae DSM 20178 KCTC 3804, version 2.01. It holds 6 reactions and 6 genes.
Reactions are grouped by the subsystem they have in other AGORA2 strains.

- Citrate => Acetate + Oxaloacetate in the cytoplasm. Citrate Lyase (EC 4.1.3.6), encoded by FD51_RS08110 or FD51_RS08105 or FD51_RS08115. Rhea 10763; KEGG R00362; MetaNetX MNXR96731.
- ATP + Oxaloacetate <=> ADP + CO2 + Phosphoenolpyruvate in the cytoplasm. phosphoenolpyruvate carboxykinase (EC 4.1.1.49), encoded by FD51_RS07950. MetaNetX MNXR4383.
- 2-Demethylmenaquinol 8 + Fumarate => 2-Demethylmenaquinone 8 + Succinate in the cytoplasm. fumarate reductase (EC 1.3.99.1), no gene assigned. MetaNetX MNXR69006.
- Fumarate + Ubiquinol-8 => Ubiquinone-8 + Succinate in the cytoplasm. fumarate reductase (EC 1.3.99.1), no gene assigned.
- Fumarate + H2O <=> L-malate in the cytoplasm. Fumarase (EC 4.2.1.2), encoded by FD51_RS10475. Rhea 12463; KEGG R01082; MetaNetX MNXR99705.
- L-malate + NAD+ => CO2 + NADH + Pyruvate in the cytoplasm. malic enzyme (NAD) (EC 1.1.1.38), encoded by FD51_RS05980. MetaNetX MNXR3470.